A KEGG organism pathway
Organism: Paraburkholderia caribensis (Prokaryotes > Bacteria > Betaproteobacteria > Paraburkholderia)
Genes are placed on KEGG's reference pathway by orthology. The organism may not use every step.

Reactions:
* O-1-Alk-1-enyl-2-acyl-sn-glycero-3-phosphoethanolamine => 1-Alkenyl-2-acylglycerol. O-1-Alk-1-enyl-2-acyl-sn-glycero-3-phosphoethanolamine + H2O <=> 1-Alkenyl-2-acylglycerol + Ethanolamine phosphate (R07381, EC 3.1.4.3). Catalysed by phospholipase C: K788_0005762, K788_0005041, K788_0006458, K788_0005693.
* O-1-Alk-1-enyl-2-acyl-sn-glycero-3-phosphoethanolamine => 2-Acyl-1-(1-alkenyl)-sn-glycero-3-phosphate. O-1-Alk-1-enyl-2-acyl-sn-glycero-3-phosphoethanolamine + H2O <=> 2-Acyl-1-(1-alkenyl)-sn-glycero-3-phosphate + Ethanolamine (R07385, EC 3.1.4.4). Catalysed by phospholipase D1/2: K788_0002907.

Name of this pathway: Ether lipid metabolism - Paraburkholderia caribensis
KEGG pathway bcai00565
Class: Metabolism > Lipid metabolism
